Redox homeostasis > thiol-based redox regulation > methionine sulfoxide reductase activities
Magnolia biondii, MapMan bin assignment (PLAZA 5.0)

Identifier: 10.4.4
Parent bin: Redox homeostasis > thiol-based redox regulation
Child terms with annotated genes: Redox homeostasis > thiol-based redox regulation > methionine sulfoxide reductase activities > methionine S-enantiomer sulfoxide reductase (MsrA) (2); Redox homeostasis > thiol-based redox regulation > methionine sulfoxide reductase activities > methionine R-enantiomer sulfoxide reductase (MsrB) (3)

Redox homeostasis > thiol-based redox regulation > methionine sulfoxide reductase activities > methionine S-enantiomer sulfoxide reductase (MsrA) (2):
MBI04_g13836_MAGBIO, MBI10_g03805_MAGBIO

Redox homeostasis > thiol-based redox regulation > methionine sulfoxide reductase activities > methionine R-enantiomer sulfoxide reductase (MsrB) (3):
- MBI07_g07815_MAGBIO
- MBI17_g12081_MAGBIO
- MBI19_g21634_MAGBIO
